Organism: Bradyrhizobium huanghuaihaiense. Proteins placed by automatic annotation (unreviewed entries).

Member: fructose-bisphosphatase (EC 3.1.3.11); fructose-bisphosphate aldolase (EC 4.1.2.13). Genes: fbp (IQ16_00927, A0A562S1K9)
  beta-D-fructose 1,6-bisphosphate + H2O = beta-D-fructose 6-phosphate + phosphate [RHEA:11064]
  beta-D-fructose 1,6-bisphosphate = D-glyceraldehyde 3-phosphate + dihydroxyacetone phosphate [RHEA:14729]
Member: triose-phosphate isomerase (EC 5.3.1.1). Genes: tpiA (IQ16_03430, A0A562RRT7)
  D-glyceraldehyde 3-phosphate = dihydroxyacetone phosphate [RHEA:18585]
Member: phosphoenolpyruvate carboxykinase (ATP) (EC 4.1.1.49). Genes: pckA (IQ16_07995, A0A562QRQ1)
  oxaloacetate + ATP = phosphoenolpyruvate + ADP + CO2 [RHEA:18617]

Pathway: gluconeogenesis (carbohydrate biosynthesis) in Bradyrhizobium huanghuaihaiense.
